UDP-N-acetyl-alpha-D-glucosamine biosynthesis in Aromatoleum tolulyticum

Class: Nucleotide-sugar biosynthesis. Proteins placed by automatic annotation (unreviewed entries).

Sub-pathway: UDP-N-acetyl-alpha-D-glucosamine from N-acetyl-alpha-D-glucosamine 1-phosphate
Step 1 of 1: UDP-N-acetylglucosamine diphosphorylase (EC 2.7.7.23); glucosamine-1-phosphate N-acetyltransferase (EC 2.3.1.157). Genes: glmU (SAMN05421829_10171, A0A1N6N4D0)
  N-acetyl-alpha-D-glucosamine 1-phosphate + UTP + H(+) = UDP-N-acetyl-alpha-D-glucosamine + diphosphate [RHEA:13509]
  alpha-D-glucosamine 1-phosphate + acetyl-CoA = N-acetyl-alpha-D-glucosamine 1-phosphate + CoA + H(+) [RHEA:13725]
